(S)-allantoin degradation in Oceanisphaera profunda

Class: Nitrogen metabolism. Proteins placed by automatic annotation (unreviewed entries).

Member: ureidoglycolate lyase (EC 4.3.2.3). Genes: allA (CBP31_05380, A0A1Y0D3L5)
  (S)-ureidoglycolate = urea + glyoxylate [RHEA:11304]
